Pathway: Riboflavin metabolism - Candidatus Palibaumannia cicadellinicola B-GSS
KEGG pathway bcig00740
Organism: Candidatus Palibaumannia cicadellinicola B-GSS (Prokaryotes > Bacteria > other Gammaproteobacteria > Palibaumannia)
Genes are placed on KEGG's reference pathway by orthology. The organism may not use every step.
Class: Metabolism > Metabolism of cofactors and vitamins

[Riboflavin biosynthesis, plants and bacteria, GTP => riboflavin/FMN/FAD (module M00125, complete in this genome)]
1) GTP => 2,5-Diamino-6-(5-phospho-D-ribosylamino)pyrimidin-4(3H)-one. GTP + 4 H2O <=> Formate + 2,5-Diamino-6-(5-phospho-D-ribosylamino)pyrimidin-4(3H)-one + 2 Orthophosphate (R00425, EC 3.5.4.25). Catalysed by GTP cyclohydrolase II: ribA (AB162_247).
2) 2,5-Diamino-6-(5-phospho-D-ribosylamino)pyrimidin-4(3H)-one => 5-Amino-6-(5'-phosphoribosylamino)uracil. 2,5-Diamino-6-(5-phospho-D-ribosylamino)pyrimidin-4(3H)-one + H2O <=> 5-Amino-6-(5'-phosphoribosylamino)uracil + Ammonia (R03459, EC 3.5.4.26). Catalysed by diaminohydroxyphosphoribosylaminopyrimidine deaminase / 5-amino-6-(5-phosphoribosylamino)uracil reductase: ribD (AB162_546).
3) 5-Amino-6-(5'-phosphoribosylamino)uracil => 5-Amino-6-(5'-phospho-D-ribitylamino)uracil. 5-Amino-6-(5'-phospho-D-ribitylamino)uracil + NADP+ <=> 5-Amino-6-(5'-phosphoribosylamino)uracil + NADPH + H+ (R03458, EC 1.1.1.193). Catalysed by diaminohydroxyphosphoribosylaminopyrimidine deaminase / 5-amino-6-(5-phosphoribosylamino)uracil reductase: ribD.
4) 5-Amino-6-(5'-phospho-D-ribitylamino)uracil => 5-Amino-6-(1-D-ribitylamino)uracil. 5-Amino-6-(5'-phospho-D-ribitylamino)uracil + H2O <=> 5-Amino-6-(1-D-ribitylamino)uracil + Orthophosphate (R07280, EC 3.1.3.104). Catalysed by FMN hydrolase / 5-amino-6-(5-phospho-D-ribitylamino)uracil phosphatase: AB162_104.
5) New starting compound: D-Ribulose 5-phosphate => L-3,4-Dihydroxybutan-2-one 4-phosphate. D-Ribulose 5-phosphate <=> L-3,4-Dihydroxybutan-2-one 4-phosphate + Formate (R07281, EC 4.1.99.12). Catalysed by 3,4-dihydroxy 2-butanone 4-phosphate synthase: ribB (AB162_567).
6) 5-Amino-6-(1-D-ribitylamino)uracil + L-3,4-Dihydroxybutan-2-one 4-phosphate => 6,7-Dimethyl-8-(D-ribityl)lumazine. 5-Amino-6-(1-D-ribitylamino)uracil + L-3,4-Dihydroxybutan-2-one 4-phosphate <=> 6,7-Dimethyl-8-(D-ribityl)lumazine + 2 H2O + Orthophosphate (R04457, EC 2.5.1.78). Catalysed by 6,7-dimethyl-8-ribityllumazine synthase: ribE (AB162_547).
7) 6,7-Dimethyl-8-(D-ribityl)lumazine => Riboflavin. 2 6,7-Dimethyl-8-(D-ribityl)lumazine <=> Riboflavin + 5-Amino-6-(1-D-ribitylamino)uracil (R00066, EC 2.5.1.9). Catalysed by riboflavin synthase: ribC_ribE (AB162_065).
8) Riboflavin => FMN. ATP + Riboflavin <=> ADP + FMN (R00549, EC 2.7.1.26). Catalysed by riboflavin kinase / FMN adenylyltransferase: ribF (AB162_502).
9) FMN => FAD. ATP + FMN <=> Diphosphate + FAD (R00161, EC 2.7.7.2). Catalysed by riboflavin kinase / FMN adenylyltransferase: ribF.

[Further reactions]
* FMN => Riboflavin. FMN + H2O <=> Riboflavin + Orthophosphate (R00548, EC 3.1.3.102). Catalysed by FMN hydrolase / 5-amino-6-(5-phospho-D-ribitylamino)uracil phosphatase: AB162_104.
* Riboflavin => Reduced riboflavin. Reduced riboflavin + NADP+ <=> Riboflavin + NADPH + H+ (R05707, EC 1.5.1.41). Catalysed by NAD(P)H-flavin reductase: fre (AB162_044).
* FMN => Reduced FMN. Reduced FMN + NAD+ <=> FMN + NADH + H+ (R05705, EC 1.5.1.41). Catalysed by NAD(P)H-flavin reductase: fre.
* Dimethylallyl phosphate + Reduced FMN => Prenylated FMNH2. Dimethylallyl phosphate + Reduced FMN <=> Prenylated FMNH2 + Orthophosphate (R11225, EC 2.5.1.129). Catalysed by flavin prenyltransferase: ubiX (AB162_316).
* Riboflavin => Reduced riboflavin. Reduced riboflavin + NAD+ <=> Riboflavin + NADH + H+ (R09750, EC 1.5.1.41). Catalysed by NAD(P)H-flavin reductase: fre.

[Modules complete in this genome]
* Riboflavin biosynthesis, plants and bacteria, GTP => riboflavin/FMN/FAD (M00125)
